# External stimuli response > temperature > cold response > cold-responsive protein kinase (CRPK)

Organism: Tarenaya hassleriana
Source: MapMan bin assignment (PLAZA 5.0)

Genes assigned to this bin (2):
- THA.LOC104813620
- THA.LOC104812348

Identifier: 26.4.3.3
Parent bin: External stimuli response > temperature > cold response
